# RNA processing > pre-mRNA splicing > spliceosome-associated non-snRNP factor activities > SMU splicing factor complex

Organism: Elaeis guineensis
Source: MapMan bin assignment (PLAZA 5.0)

RNA processing > pre-mRNA splicing > spliceosome-associated non-snRNP factor activities > SMU splicing factor complex > component SMU2 (1):
- p5.00_sc00086_p0033

Identifier: 16.2.6.10
Parent bin: RNA processing > pre-mRNA splicing > spliceosome-associated non-snRNP factor activities
Child terms with annotated genes: RNA processing > pre-mRNA splicing > spliceosome-associated non-snRNP factor activities > SMU splicing factor complex > component SMU2 (1)
